Urea degradation in Rhizobium metallidurans

Class: Nitrogen metabolism. Proteins placed by automatic annotation (unreviewed entries).

Sub-pathway: CO(2) and NH(3) from urea (urease route)
Step 1 of 1: urease (EC 3.5.1.5). Genes: ureC (GGQ67_002633, A0A7W6CR76), ureB (GGQ67_002636, A0A7W6CV21), ureA (GGQ67_002637, A0A7W6CWI8), ureC (GGQ67_000675, A0A7W6G9L5), ureA (GGQ67_000673, A0A7W6G9M8), ureB (GGQ67_000674, A0A7W6GAW9)
  urea + 2 H2O + H(+) = hydrogencarbonate + 2 NH4(+) [RHEA:20557]
